Fatty acid biosynthesis in Sulfurimicrobium lacus

Class: Lipid metabolism. Proteins placed by automatic annotation (unreviewed entries).

Member: enoyl-[acyl-carrier-protein] reductase (NADH) (EC 1.3.1.9). Genes: fabI (SKTS_16060, A0A6F8VBL3)
  a 2,3-saturated acyl-[ACP] + NAD(+) = a (2E)-enoyl-[ACP] + NADH + H(+) [RHEA:10240]
Member: beta-ketoacyl-[acyl-carrier-protein] synthase III (EC 2.3.1.180). Genes: fabH (SKTS_19860, A0A6F8VCP0)
  malonyl-[ACP] + acetyl-CoA + H(+) = 3-oxobutanoyl-[ACP] + CO2 + CoA [RHEA:12080]
Member: 3-oxoacyl-[acyl-carrier-protein] reductase (EC 1.1.1.100). Genes: fabG_2 (SKTS_19880, A0A6F8VDR9)
  a (3R)-hydroxyacyl-[ACP] + NADP(+) = a 3-oxoacyl-[ACP] + NADPH + H(+) [RHEA:17397]
Member: beta-ketoacyl-[acyl-carrier-protein] synthase I (EC 2.3.1.41); beta-ketoacyl-[acyl-carrier-protein] synthase II (EC 2.3.1.179). Genes: fabF_2 (SKTS_19900, A0A6F8VBR5), fabF_3 (SKTS_21880, A0A6F8VED0)
  a fatty acyl-[ACP] + malonyl-[ACP] + H(+) = a 3-oxoacyl-[ACP] + holo-[ACP] + CO2 [RHEA:22836]
  (9Z)-hexadecenoyl-[ACP] + malonyl-[ACP] + H(+) = 3-oxo-(11Z)-octadecenoyl-[ACP] + holo-[ACP] + CO2 [RHEA:55040]
Other members. Genes: acpP (SKTS_19890, A0A6F8VB86), fabE (SKTS_34950, A0A6F8VIR5)
